# Cyanoamino acid metabolism - Nonomuraea gerenzanensis
KEGG pathway ngn00460
Organism: Nonomuraea gerenzanensis (Prokaryotes > Bacteria > Actinomycetota > Nonomuraea)
Projected from a reference pathway through KEGG orthologs, so not all of it need apply to this organism.
Only part of this genome's gene assignments is listed here.
Class: Metabolism > Metabolism of other amino acids

Reactions
  Formamide => Ammonia. Formamide + H2O <=> Formate + Ammonia (R00524, EC 3.5.1.49). Catalysed by formamidase: LCN96_05805, LCN96_13250.
  3-Cyano-L-alanine => gamma-Glutamyl-beta-cyanoalanine. 3-Cyano-L-alanine + L-Glutamate <=> gamma-Glutamyl-beta-cyanoalanine + H2O (R03970, EC 2.3.2.2). Catalysed by gamma-glutamyltranspeptidase / glutathione hydrolase: LCN96_07370, LCN96_11645, LCN96_41995.
  3-Aminopropiononitrile => gamma-Glutamyl-beta-aminopropiononitrile. 3-Aminopropiononitrile + L-Glutamate <=> gamma-Glutamyl-beta-aminopropiononitrile + H2O (R03971, EC 2.3.2.2). Catalysed by gamma-glutamyltranspeptidase / glutathione hydrolase: LCN96_07370, LCN96_11645, LCN96_41995.
  Dhurrin => (S)-4-Hydroxymandelonitrile. Dhurrin + H2O <=> (S)-4-Hydroxymandelonitrile + beta-D-Glucose (R10035, EC 3.2.1.21). Catalysed by beta-glucosidase: LCN96_17370, LCN96_42420; beta-glucosidase: LCN96_08525, LCN96_15845, LCN96_20255, LCN96_35645, LCN96_39655, LCN96_47405, LCN96_51685.
  Glycine <=> L-Serine. 5,10-Methylenetetrahydrofolate + Glycine + H2O <=> Tetrahydrofolate + L-Serine (R00945, EC 2.1.2.1). Catalysed by glycine hydroxymethyltransferase: LCN96_08935, LCN96_17230, LCN96_40935.
  Prunasin => Mandelonitrile. Prunasin + H2O <=> Mandelonitrile + D-Glucose (R02558, EC 3.2.1.21). Catalysed by beta-glucosidase: LCN96_17370, LCN96_42420; beta-glucosidase: LCN96_08525, LCN96_15845, LCN96_20255, LCN96_35645, LCN96_39655, LCN96_47405, LCN96_51685.
  Amygdalin => Prunasin. Prunasin + D-Glucose <=> Amygdalin + H2O (R02985, EC 3.2.1.21). Catalysed by beta-glucosidase: LCN96_17370, LCN96_42420; beta-glucosidase: LCN96_08525, LCN96_15845, LCN96_20255, LCN96_35645, LCN96_39655, LCN96_47405, LCN96_51685.
  Lotaustralin => (2R)-2-Hydroxy-2-methylbutanenitrile. Lotaustralin + H2O <=> (2R)-2-Hydroxy-2-methylbutanenitrile + beta-D-Glucose (R10039, EC 3.2.1.21). Catalysed by beta-glucosidase: LCN96_17370, LCN96_42420; beta-glucosidase: LCN96_08525, LCN96_15845, LCN96_20255, LCN96_35645, LCN96_39655, LCN96_47405, LCN96_51685.
  Linamarin => Acetone cyanohydrin. Linamarin + H2O <=> Acetone cyanohydrin + beta-D-Glucose (R10040, EC 3.2.1.21). Catalysed by beta-glucosidase: LCN96_17370, LCN96_42420; beta-glucosidase: LCN96_08525, LCN96_15845, LCN96_20255, LCN96_35645, LCN96_39655, LCN96_47405, LCN96_51685.
